EMBL GEMs Thermogemmatispora onikobensis NBRC 111776: Anaplerotic Reactions
Organism: Thermogemmatispora onikobensis NBRC 111776
4 reactions and 4 genes.
The model file names no subsystems; reactions are grouped by the subsystem or pathway that their identifiers have in BiGG, VMH, KEGG or MetaCyc, so a group may be only a fragment of its pathway.

1. Inorganic diphosphatase, EC 3.6.1.1
   H2O + Diphosphate => H+ + 2 Phosphate  (cytosol)
   Genes: WP_069802921.1 or WP_069804717.1

2. Inorganic triphosphatase, EC 3.6.1.25
   H2O + Inorganic triphosphate => H+ + Phosphate + Diphosphate  (cytosol)
   Genes: WP_069802921.1

3. Phosphoenolpyruvate carboxylase, EC 4.1.1.31
   CO2 + H2O + Phosphoenolpyruvate => H+ + Oxaloacetate + Phosphate  (cytosol)
   Genes: WP_069803879.1

4. Phosphoenolpyruvate carboxykinase, EC 4.1.1.49
   ATP + Oxaloacetate => ADP + CO2 + Phosphoenolpyruvate  (cytosol)
   Genes: WP_084657854.1

Genes: WP_069802921.1, WP_069804717.1, WP_069803879.1, WP_084657854.1